# Q7XMP2
Organism: Oryza sativa Japonica Group

Ligands in cell-cell communication lists:
- ARF (ADP-ribosylation factor 2): listed by PlantPhoneDB; from orthologs
- C7IXQ3: listed by PlantPhoneDB; from orthologs
- C7J9G0: listed by PlantPhoneDB; from orthologs
- C7J9K5: listed by PlantPhoneDB; from orthologs
- EXPB16 (Expansin-B16): listed by PlantPhoneDB; from orthologs
- EXPB17 (Expansin-B17): listed by PlantPhoneDB; from orthologs
- GPA1 (Guanine nucleotide-binding protein alpha-1 subunit): listed by PlantPhoneDB; from orthologs
- GSTF1 (Probable glutathione S-transferase GSTF1): listed by PlantPhoneDB; from orthologs
- GSTF2 (Probable glutathione S-transferase GSTF2): listed by PlantPhoneDB; from orthologs
- HSP81-1 (Heat shock protein 81-1): listed by PlantPhoneDB; from orthologs
- HSP81-2 (Heat shock protein 81-2): listed by PlantPhoneDB; from orthologs
- HSP81-3 (Heat shock protein 81-3): listed by PlantPhoneDB; from orthologs
- Os01g0110800: listed by PlantPhoneDB; from orthologs
- Os01g0158600: listed by PlantPhoneDB; from orthologs
- Os01g0160200: listed by PlantPhoneDB; from orthologs
- Os01g0163000: listed by PlantPhoneDB; from orthologs
- Os01g0265100: listed by PlantPhoneDB; from orthologs
- Os01g0369700: listed by PlantPhoneDB; from orthologs
- Os01g0370200: listed by PlantPhoneDB; from orthologs
- Os01g0371500: listed by PlantPhoneDB; from orthologs
- Os01g0372400: listed by PlantPhoneDB; from orthologs
- Os01g0374000: listed by PlantPhoneDB; from orthologs
- Os01g0729400: listed by PlantPhoneDB; from orthologs
- Os01g0813400 (ADP-ribosylation factor 1): listed by PlantPhoneDB; from orthologs
- Os01g0955000: listed by PlantPhoneDB; from orthologs
- Os02g0153200: listed by PlantPhoneDB; from orthologs
- Os02g0153400: listed by PlantPhoneDB; from orthologs
- Os02g0153700: listed by PlantPhoneDB; from orthologs
- Os02g0153900: listed by PlantPhoneDB; from orthologs
- Os02g0154200: listed by PlantPhoneDB; from orthologs
- Os03g0135300: listed by PlantPhoneDB; from orthologs
- Os04g0349700: listed by PlantPhoneDB; from orthologs
- Os04g0480500: listed by PlantPhoneDB; from orthologs
- Os05g0104200: listed by PlantPhoneDB; from orthologs
- Os05g0104700: listed by PlantPhoneDB; from orthologs
- Os06g0716700: listed by PlantPhoneDB; from orthologs
- Os08g0425700: listed by PlantPhoneDB; from orthologs
- Os08g0505900: listed by PlantPhoneDB; from orthologs
- Os09g0394900: listed by PlantPhoneDB; from orthologs
- Os12g0211500: listed by PlantPhoneDB; from orthologs
- Os12g0222900: listed by PlantPhoneDB; from orthologs
- Q0D9G9: listed by PlantPhoneDB; from orthologs
- Q0DLF8: listed by PlantPhoneDB; from orthologs
- Q0JQH1: listed by PlantPhoneDB; from orthologs
- Q0JQY4: listed by PlantPhoneDB; from orthologs
- Q2QVT8: listed by PlantPhoneDB; from orthologs
- Q5VR20: listed by PlantPhoneDB; from orthologs
- Q5Z664: listed by PlantPhoneDB; from orthologs
- Q5Z675: listed by PlantPhoneDB; from orthologs
- Q5ZCM3: listed by PlantPhoneDB; from orthologs
- Q5ZEK5: listed by PlantPhoneDB; from orthologs
- Q653X6: listed by PlantPhoneDB; from orthologs
- Q66RK3: listed by PlantPhoneDB; from orthologs
- Q67IT1: listed by PlantPhoneDB; from orthologs
- Q67IT6: listed by PlantPhoneDB; from orthologs
- Q67IT8: listed by PlantPhoneDB; from orthologs
- Q67IT9: listed by PlantPhoneDB; from orthologs
- Q6H7T6: listed by PlantPhoneDB; from orthologs
- Q6I5I5: listed by PlantPhoneDB; from orthologs
- Q75K58: listed by PlantPhoneDB; from orthologs
- Q75M20: listed by PlantPhoneDB; from orthologs
- Q7XKS4: listed by PlantPhoneDB; from orthologs
- Q8LJN7: listed by PlantPhoneDB; from orthologs
- Q9AS53: listed by PlantPhoneDB; from orthologs
- Q9LGK8: listed by PlantPhoneDB; from orthologs
- Q9LGL4: listed by PlantPhoneDB; from orthologs
- Q9LGN1: listed by PlantPhoneDB; from orthologs
- RPS27AA (Ubiquitin-ribosomal protein eS31z fusion protein): listed by PlantPhoneDB; from orthologs
- RPS27AB (Ubiquitin-ribosomal protein eS31y fusion protein): listed by PlantPhoneDB; from orthologs
- Ub-CEP52-1 (Ubiquitin-ribosomal protein eL40z fusion protein): listed by PlantPhoneDB; from orthologs
- Ub-CEP52-2 (Ubiquitin-ribosomal protein eL40y fusion protein): listed by PlantPhoneDB; from orthologs